Organism: Sulfitobacter indolifex DSM 14862, genome GCF_022788655.1 (Alphaproteobacteria); 7 of 7 orthologous groups of one pathway present.

- NqrA, Na+-transporting NADH:ubiquinone oxidoreductase, subunit NqrA (COG1726; EC 7.2.1.1): DSM14862_RS11895 (WP_040700186.1, 429 aa)
- NqrB, Na+-transporting NADH:ubiquinone oxidoreductase, subunit NqrB (COG1805; EC 7.2.1.1): DSM14862_RS11900 (WP_007117498.1, 268 aa)
- NqrC, Na+-transporting NADH:ubiquinone oxidoreductase, subunit NqrC (COG2869; EC 7.2.1.1): DSM14862_RS11905 (WP_007117499.1, 269 aa)
- NqrD, Na+-transporting NADH:ubiquinone oxidoreductase, subunit NqrD (COG1347; EC 7.2.1.1): DSM14862_RS11910 (WP_007117500.1, 220 aa)
- NqrE, Na+-transporting NADH:ubiquinone oxidoreductase, subunit NqrE (COG2209; EC 7.2.1.1): DSM14862_RS11915 (WP_007117501.1, 200 aa)
- NqrF, Na+-transporting NADH:ubiquinone oxidoreductase, subunit NqrF (COG2871; EC 7.2.1.1): DSM14862_RS11920 (WP_007117502.1, 407 aa)
- NqrM, Na+-NQR maturation protein NqrM (COG2991): DSM14862_RS11930 (WP_113075664.1, 56 aa)

Pathway or system: Na+-translocating NADH dehydrogenase.
